glycine betaine degradation III in Fistulifera solaris
Subsystem of phaeogem Fistulifera solaris, a genome-scale metabolic model of Fistulifera solaris. It holds 3 reactions and 9 genes.

- L-serine + a tetrahydrofolate <-> glycine + a 5,10-methylenetetrahydrofolate + H2O in the cytosol. glycine hydroxymethyltransferase, encoded by (FisN_31Hh050 and FisN_31Lh050) or (FisN_25Lh001 and FisN_25Hh001) or (FisN_5Lh467 and FisN_5Hh467) or (FisN_3Hh050 and FisN_20Hu015 and FisN_25Hh001 and FisN_25Lh001 and FisN_3Lh050).
- 2-aminoprop-2-enoate -> 2-iminopropanoate in the cytosol. RXN-15124, no gene assigned.
- 2-iminopropanoate + H2O -> pyruvate + ammonium in the cytosol. RXN-15127, no gene assigned.